# Integrin signaling - Leguminivora glycinivorella (soybean pod borer)
KEGG pathway lgly04518
Organism: Leguminivora glycinivorella (soybean pod borer) (Eukaryotes > Animals > Insects > Lepidoptera)
The steps and any description are KEGG's general ones. This genome's genes are matched to them by orthology.

[Interactions and regulation (reference wiring, genes placed by orthology)]
* wb group (wb, LanA, LanB2, 125229181 [LAMB1]) activates mys/125233357 [ITGB1].
* CPR146 group (CPR146, Col4a1, vkg, 125237609 [COL2A]) activates mys/125233357 [ITGB1].
* wb group activates mys/125233357 [ITGB1].
* CPR146 group activates mys/125233357 [ITGB1].
* wb group activates mys/125233357 [ITGB1].
* 125230611 [CHAD] activates mys/125233357 [ITGB1].
* Tsp/125234849 [THBS2S] activates mys/125233357 [ITGB1].
* wb group activates mys/125233357 [ITGB1].
* Tsp/125234849 [THBS2S] activates mys/125233357 [ITGB1].
* CPR146 group activates mys/125233357 [ITGB1].
* CPR146 group activates mys/125233357 [ITGB1].
* wb group activates the complex of mys/125233357 [ITGB1] + mew.
* Tsp/125234849 [THBS2S] activates mys/125233357 [ITGB1].
* Tsp/125234849 [THBS2S] activates 125227760 [ITGA2B].
* Col4a1 group (CPR146, Col4a1, vkg, Tsp, wb, LanA, LanB2, 125230611 [CHAD], 125237609 [COL2A], 125234849 [THBS2S], 125229181 [LAMB1]) activates the complex of mys/125233357 [ITGB1] + mew group (mew, 125227760 [ITGA2B], 125227762 [ITGA9], 125231704 [ITGA9], 125232815 [ITGA9]).
* The complex of mys/125233357 [ITGB1] + mew group activates cher/jbug, rhea/125237455 [TLN], Vinc, Pax, Actn, 125232456 [FERMT2], the complex of parvin + stck + Ilk, Fak and Src64B.
* Pax activates A2 group (A2, A1, 125230035 [ACTB_G1], 125233583 [ACTB_G1], 125233621 [ACTB_G1]).
* Vinc activates A2 group.
* rhea/125237455 [TLN] activates A2 group.
* cher/jbug activates A2 group.
* The complex of parvin + stck + Ilk activates A2 group.
* Actn activates A2 group.
* Src64B activates Pi3K21B/Pi3K92E.
* Pi3K21B/Pi3K92E indirectly activates Akt.
* Akt activates TOR1/mTor by phosphorylation.
* Fak activates Pi3K21B/Pi3K92E.
* Ilk inhibits sgg by phosphorylation.
* Ilk activates Akt by phosphorylation.
* sgg inhibits arm by phosphorylation.
* arm indirectly activates cycD/125228798 [CCND3].
* Mtl/RhoL/125233068 [RAC1] indirectly activates A2 group.
* Cdc42 indirectly activates A2 group.
* 125228795 [PDGFA] activates Egfr/Pvr.
* Egfr/Pvr binds dock.
* dock binds stck.

[Genes]
* 125237609: fibril-forming collagen alpha chain-like [K19719]
* CPR146 (125226519): collagen alpha-5(IV) chain-like [K06237]
* Col4a1 (125227333): LOW QUALITY PROTEIN: collagen alpha-1(IV) chain [K06237]
* vkg (125227334): collagen alpha-1(IV) chain-like [K06237]
* wb (125226930): laminin subunit alpha-1 [K05637]
* LanA (125240552): LOW QUALITY PROTEIN: laminin subunit alpha-like [K06240]
* 125229181: laminin subunit beta-1-like [K05636]
* LanB2 (125240670): LOW QUALITY PROTEIN: laminin subunit gamma-1 [K05635]
* mys (125227946): integrin beta-PS [K05719]
* 125233357: integrin beta-PS-like [K05719]
* 125230611: leucine-rich repeat-containing protein 15-like [K06248]
* Tsp (125234473): cartilage oligomeric matrix protein-like isoform X1 [K04659]
* 125234849: uncharacterized protein LOC125234849 [K04659]
* mew (125230300): integrin alpha-PS1 [K06583]
* 125227762: integrin alpha-4-like isoform X1 [K06585]
* 125231704: integrin alpha-PS3-like [K06585]
* 125232815: integrin alpha-PS3-like isoform X1 [K06585]
* 125227760: integrin alpha-PS3-like [K06476]
* cher (125237436): LOW QUALITY PROTEIN: filamin-A-like [K04437]
* jbug (125240553): LOW QUALITY PROTEIN: filamin-C-like [K04437]
* 125237455: talin-2-like isoform X1 [K06271]
* rhea (125238646): talin-1 isoform X1 [K06271]
* Pax (125228409): paxillin isoform X1 [K05760]
* Vinc (125237399): LOW QUALITY PROTEIN: vinculin [K05700]
* Actn (125235126): alpha-actinin, sarcomeric isoform X1 [K05699]
* 125232456: LOW QUALITY PROTEIN: unc-112-related protein-like [K17083]
* parvin (125241796): beta-parvin [K06275]
* Ilk (125231916): integrin-linked protein kinase [K06272; EC 2.7.11.1]
* stck (125242025): LOW QUALITY PROTEIN: LIM and senescent cell antigen-like-containing domain protein 1 [K23354]
* 125230035: actin, muscle-type A2-like [K05692]
* A2 (125230036): actin, muscle-type A2 [K05692]
* 125233583: actin-5C [K05692]
* 125233621: actin, cytoplasmic A3a [K05692]
* A1 (125242391): actin, muscle [K05692]
* 125233068: ras-related C3 botulinum toxin substrate 2 [K04392]
* Mtl (125240148): ras-related C3 botulinum toxin substrate 1 [K04392]
* RhoL (125240893): ras-like GTP-binding protein RhoL [K04392]
* Cdc42 (125240967): cdc42 homolog [K04393]
* sgg (125235191): glycogen synthase kinase-3 beta isoform X1 [K03083; EC 2.7.11.26]
* arm (125227827): LOW QUALITY PROTEIN: armadillo segment polarity protein [K02105]
* cycD (125228855): G1/S-specific cyclin-D2-like [K10151]
* 125228798: G1/S-specific cyclin-D3 [K10152]
* Akt (125235255): RAC serine/threonine-protein kinase [K04456; EC 2.7.11.1]
* TOR1 (125230973): serine/threonine-protein kinase Tor-like [K07203; EC 2.7.11.1]
* mTor (125231144): serine/threonine-protein kinase mTOR isoform X1 [K07203; EC 2.7.11.1]
* Fak (125237913): LOW QUALITY PROTEIN: focal adhesion kinase 1 [K05725; EC 2.7.10.2]
* Src64B (125231661): tyrosine-protein kinase Src64B isoform X1 [K05704; EC 2.7.10.2]
* Pi3K92E (125227741): phosphatidylinositol 4,5-bisphosphate 3-kinase catalytic subunit delta isoform isoform X1 [K00922; EC 2.7.1.153]
* Pi3K21B (125226511): phosphatidylinositol 3-kinase regulatory subunit gamma [K02649]
* 125228795: uncharacterized protein LOC125228795 isoform X1 [K04359]
* Egfr (125240894): epidermal growth factor receptor isoform X1 [K04361; EC 2.7.10.1]
* Pvr (125229027): vascular endothelial growth factor receptor 1 isoform X1 [K05096; EC 2.7.10.1]
* dock (125227291): cytoplasmic protein NCK1 [K19862]
